EMBL GEMs Trichococcus collinsii: genome-scale metabolic model of Trichococcus collinsii
Built automatically with CarveMe from the RefSeq genome (Machado et al. 2018, PMID 30192979).

The model has 1439 reactions, 1034 metabolites and 710 genes. Metabolites by compartment: cytosol 730, extracellular space 166, periplasm 138.
The model file names no subsystems; reactions are grouped by the subsystem or pathway that their identifiers have in BiGG, VMH, KEGG or MetaCyc, so a group may be only a fragment of its pathway.

Subsystems (reactions, genes):
- Exchange and demand reactions: 165, 0
- Glycerophospholipid metabolism: 107, 10
- Cofactor and Prosthetic Group Biosynthesis: 100, 79
- Transport, Inner Membrane: 96, 34
- Cell Envelope Biosynthesis: 94, 33
- Alternate Carbon Metabolism: 88, 89
- Transport: 87, 116
- Nucleotide Salvage Pathway: 82, 54
- Transport, Outer Membrane Porin: 71, 2
- Membrane Lipid Metabolism: 40, 8
- Transport, extracellular: 38, 17
- Inorganic Ion Transport and Metabolism: 25, 17
- Methionine Metabolism: 22, 14
- Glycolysis / Gluconeogenesis: 22, 37
- Arginine and proline metabolism: 20, 17
- Purine and Pyrimidine Biosynthesis: 20, 21
- Tyrosine, Tryptophan, and Phenylalanine Metabolism: 20, 23
- Reactions with no subsystem: 17, 14
- Valine, leucine, and isoleucine metabolism: 15, 12
- Threonine and Lysine Metabolism: 13, 13
- Pentose phosphate pathway: 12, 12
- Cysteine Metabolism: 11, 9
- Carbohydrates and related molecules: 11, 8
- Histidine metabolism: 11, 11
- Amino acids and related molecules: 10, 7
- Glycine and Serine Metabolism: 10, 13
- Pyruvate metabolism: 9, 14
- Nucleotides and nucleic acids: 8, 6
- Alanine and Aspartate Metabolism: 8, 11
- Folate Metabolism: 8, 5
- Transport, Outer Membrane: 7, 2
- Citric Acid Cycle: 7, 8
- Aromatic Compound degradation: 7, 0
- Aromatic Compounds Degradation, B Ketoadipate pathway: 6, 3
- Nitrogen metabolism: 6, 5
- Methylglyoxal Metabolism: 6, 11
- Starch and sucrose metabolism: 6, 6
- Sterol Biosynthesis: 6, 3
- Pyrimidine metabolism: 5, 5
- Anaplerotic Reactions: 5, 6
- NAD Metabolism: 5, 5
- Nucleotide Metabolism: 4, 5
- Amino Acid Metabolism: 4, 5
- Butanoate metabolism: 4, 3
- Coenzymes and prosthetic groups: 4, 3
- 4 hydroxyphenylacetate catabolism: 4, 2
- Fatty Acid Metabolism: 4, 0
- Galactose metabolism: 4, 3
- Glyoxylate Metabolism: 4, 3
- Lysine biosynthesis: 3, 2
- Starch metabolism: 3, 2
- ATP-driven transport: 3, 8
- Glycine, serine and threonine metabolism: 3, 2
- Oxidative Phosphorylation: 3, 7
- Fatty acid activation: 3, 1
- Fructose and mannose metabolism: 3, 2
- Energy Metabolism: 3, 0
- Membrane bioenergetics: 3, 2
- Murein Biosynthesis: 3, 3
- PHAs Metabolism: 2, 1
- Aromatic Acid Breakdown: 2, 1
- Vitamins and Cofactor Biosynthesis: 2, 2
- Murein Recycling: 2, 0
- Purine metabolism: 2, 2
- Alternate Carbon and Nitrogen source, Amines and Polyamines Metabolism: 2, 0
- Other Amino Acid Metabolism: 2, 2
- Folate biosynthesis: 2, 3
- Riboflavin metabolism: 2, 2
- Polyprenyl Metabolism: 2, 1
- Glutamate metabolism: 2, 2
- Glyoxylate and dicarboxylate metabolism: 2, 2
- Tyrosine metabolism: 2, 1
- Central Metabolism: 2, 2
- Biomass and maintenance functions: 2, 4
- TCA cycle: 2, 2
- Gluconeogenesis: 2, 0
- Respiration: 2, 2
- Benzoate degradation: 1, 2
- Urea cycle and metabolism of amino groups: 1, 0
- Carbohydrate Metabolism: 1, 1
- Vitamins & Cofactor Biosynthesis: 1, 2
- Propanoate metabolism: 1, 0
- Pyruvate Met: 1, 1
- Nucleotides: 1, 2
- Purine metabolism (De novo): 1, 2
- Glycerolipid metabolism: 1, 2
- 1 2 Propanediol Catabolism: 1, 0
- Redox Metabolism: 1, 1
- Ubiquinone Biosynthesis: 1, 0
- Phenylalanine, tyrosine and tryptophan biosynthesis: 1, 2
- Cellulose Metabolism: 1, 1
- Other function: 1, 1
- Fatty Acid Degradation: 1, 1
- Phosphate and sulfur: 1, 0
- One carbon pool by folate: 1, 1
- Putative Transporters: 1, 1
- Glycogen Metabolism: 1, 1
- Calvin cycle/Pentose phosphate pathway: 1, 1
- Glutathione metabolism: 1, 1
- Nicotinate and nicotinamide metabolism: 1, 1
- Vitamin B6 metabolism: 1, 1
- Raffinose Metabolism: 1, 3
- Alternate Carbon source: 1, 1
- Pentose and glucuronate interconversions: 1, 0
- Secondary transporters: 1, 1
- Cofactor Metabolism: 1, 0
- Alanine, aspartate and glutamate metabolism: 1, 1
- SUCC transport: 1, 1
- Cofactor and Prosthetic Group Metabolism: 1, 2
- Thiamine metabolism: 1, 1
- Tryptophan metabolism: 1, 4
- Sulfur metabolism: 1, 0

Biomass reaction Biomass reaction: 0.000215957 10-Formyltetrahydrofolate + 0.497466 L-Alanine + 0.000215957 S-Adenosyl-L-methionine + 0.286451 L-Arginine + 0.233442 L-Asparagine + 0.233442 L-Aspartate + 52.4155 ATP + 0.00504062 Calcium + 0.00504062 Chloride + 0.000557809 Coenzyme A + 9.68419e-05 Co2+ + 0.129292 CTP + 0.000686609 Cu2+ + 0.0886878 L-Cysteine + 0.0253397 DATP + 0.0261638 DCTP + 0.0261638 DGTP + 0.0253397 DTTP + 0.000215957 Flavin adenine dinucleotide oxidized + 0.00650293 Fe2+ + 0.00756142 Fe3+ + 0.254849 L-Glutamine + 0.254849 L-Glutamate + 0.59329 Glycine + 0.208303 GTP + 47.0666 H2O + 0.0917461 L-Histidine + 0.281354 L-Isoleucine + 0.189029 Potassium + 0.436303 L-Leucine + 0.332324 L-Lysine + 0.148832 L-Methionine + 0.00840103 Magnesium + 0.000215957 5,10-Methylenetetrahydrofolate + 0.000669178 Mn2+ + 9.68419e-05 Menaquinol 8 + 0.00177318 Nicotinamide adenine dinucleotide + 0.000432883 Nicotinamide adenine dinucleotide phosphate + 0.179414 L-Phenylalanine + 0.214074 L-Proline + 0.000215957 Pyridoxal 5'-phosphate + 0.000215957 Riboflavin + 0.208977 L-Serine + 0.004201 Sulfate + 0.000215957 5,6,7,8-Tetrahydrofolate + 0.000215957 Thiamine diphosphate + 0.245675 L-Threonine + 0.0550478 L-Tryptophan + 0.133541 L-Tyrosine + 0.0968419 Undecaprenyl-diphospho-N-acetylmuramoyl-(N-acetylglucosamine)-L-ala-D-glu-meso-2,6-diaminopimeloyl-D-ala-D-ala + 0.139553 UTP + 0.409798 L-Valine + 0.000330231 Zinc => 52.2462 ADP + 52.2462 H+ + 52.242 Phosphate + 0.749462 Diphosphate